DCAR_009235 targets
Daucus carota, PlantRegMap

Method: promoter scan with the factor's binding motif, no further support

Genes with the motif in their promoter (1205):
DCAR_000215, DCAR_000385, DCAR_000459, DCAR_000504, DCAR_000512, DCAR_000516, DCAR_000528, DCAR_000560, DCAR_000561, DCAR_000592, DCAR_000639, DCAR_000640, DCAR_000669, DCAR_000672, DCAR_000685, DCAR_000729, DCAR_000756, DCAR_000763, DCAR_000780, DCAR_000812, DCAR_000857, DCAR_000884, DCAR_000946, DCAR_000957, DCAR_000961,
DCAR_001043, DCAR_001075, DCAR_001098, DCAR_001105, DCAR_001276, DCAR_001294, DCAR_001364, DCAR_001369, DCAR_001380, DCAR_001382, DCAR_001393, DCAR_001414, DCAR_001442, DCAR_001452, DCAR_001472, DCAR_001478, DCAR_001504, DCAR_001506, DCAR_001541, DCAR_001555, DCAR_001600, DCAR_001619, DCAR_001679, DCAR_001681, DCAR_001715,
DCAR_001727, DCAR_001730, DCAR_001774, DCAR_001792, DCAR_001830, DCAR_001836, DCAR_001894, DCAR_001926, DCAR_001927, DCAR_001956, DCAR_001969, DCAR_001994, DCAR_002010, DCAR_002015, DCAR_002039, DCAR_002095, DCAR_002100, DCAR_002116, DCAR_002134, DCAR_002175, DCAR_002176, DCAR_002185, DCAR_002205, DCAR_002226, DCAR_002295,
DCAR_002305, DCAR_002378, DCAR_002389, DCAR_002399, DCAR_002400, DCAR_002432, DCAR_002434, DCAR_002495, DCAR_002523, DCAR_002543, DCAR_002548, DCAR_002551, DCAR_002566, DCAR_002616, DCAR_002620, DCAR_002641, DCAR_002663, DCAR_002675, DCAR_002697, DCAR_002707, DCAR_002710, DCAR_002781, DCAR_002787, DCAR_002810, DCAR_002818,
DCAR_002822, DCAR_002848, DCAR_002857, DCAR_002858, DCAR_002871, DCAR_002938, DCAR_002941, DCAR_002948, DCAR_002963, DCAR_002979, DCAR_002986, DCAR_003001, DCAR_003005, DCAR_003011, DCAR_003040, DCAR_003079, DCAR_003144, DCAR_003184, DCAR_003211, DCAR_003214, DCAR_003219, DCAR_003234, DCAR_003293, DCAR_003312, DCAR_003313,
DCAR_003319, DCAR_003320, DCAR_003344, DCAR_003350, DCAR_003372, DCAR_003385, DCAR_003466, DCAR_003483, DCAR_003549, DCAR_003567, DCAR_003665, DCAR_003681, DCAR_003718, DCAR_003755, DCAR_003765, DCAR_003770, DCAR_003796, DCAR_003802, DCAR_003819, DCAR_003871, DCAR_003880, DCAR_003881, DCAR_003896, DCAR_003901, DCAR_003905,
DCAR_003906, DCAR_003930, DCAR_003951, DCAR_003953, DCAR_003960, DCAR_003993, DCAR_004016, DCAR_004034, DCAR_004047, DCAR_004079, DCAR_004215, DCAR_004221, DCAR_004293, DCAR_004398, DCAR_004427, DCAR_004450, DCAR_004451, DCAR_004529, DCAR_004547, DCAR_004570, DCAR_004585, DCAR_004654, DCAR_004655, DCAR_004698, DCAR_004724,
DCAR_004741, DCAR_004743, DCAR_004785, DCAR_004803, DCAR_004865, DCAR_004866, DCAR_004870, DCAR_004873, DCAR_004874, DCAR_005013, DCAR_005018, DCAR_005026, DCAR_005067, DCAR_005183, DCAR_005210, DCAR_005251, DCAR_005367, DCAR_005442, DCAR_005470, DCAR_005476, DCAR_005505, DCAR_005512, DCAR_005551, DCAR_005554, DCAR_005617,
DCAR_005618, DCAR_005643, DCAR_005655, DCAR_005657, DCAR_005661, DCAR_005746, DCAR_005752, DCAR_005757, DCAR_005763, DCAR_005777, DCAR_005816, DCAR_005868, DCAR_005931, DCAR_005942, DCAR_005943, DCAR_005959, DCAR_005967, DCAR_006019, DCAR_006049, DCAR_006150, DCAR_006153, DCAR_006167, DCAR_006197, DCAR_006262, DCAR_006291,
DCAR_006317, DCAR_006336, DCAR_006379, DCAR_006406, DCAR_006413, DCAR_006414, DCAR_006446, DCAR_006454, DCAR_006462, DCAR_006478, DCAR_006496, DCAR_006501, DCAR_006514, DCAR_006530, DCAR_006594, DCAR_006606, DCAR_006608, DCAR_006610, DCAR_006633, DCAR_006643, DCAR_006649, DCAR_006757, DCAR_006765, DCAR_006775, DCAR_006819,
DCAR_006863, DCAR_006889, DCAR_006924, DCAR_006943, DCAR_006963, DCAR_006968, DCAR_006992, DCAR_007004, DCAR_007007, DCAR_007016, DCAR_007034, DCAR_007041, DCAR_007045, DCAR_007051, DCAR_007070, DCAR_007093, DCAR_007160, DCAR_007165, DCAR_007200, DCAR_007240, DCAR_007246, DCAR_007354, DCAR_007376, DCAR_007406, DCAR_007452,
DCAR_007459, DCAR_007460, DCAR_007463, DCAR_007479, DCAR_007512, DCAR_007524, DCAR_007526, DCAR_007528, DCAR_007541, DCAR_007616, DCAR_007620, DCAR_007621, DCAR_007626, DCAR_007652, DCAR_007696, DCAR_007758, DCAR_007767, DCAR_007786, DCAR_007792, DCAR_007793, DCAR_007798, DCAR_007811, DCAR_007830, DCAR_007852, DCAR_007858,
DCAR_007866, DCAR_007893, DCAR_007912, DCAR_007951, DCAR_007962, DCAR_007973, DCAR_007976, DCAR_007986, DCAR_007990, DCAR_007991, DCAR_008016, DCAR_008026, DCAR_008057, DCAR_008059, DCAR_008152, DCAR_008165, DCAR_008173, DCAR_008181, DCAR_008228, DCAR_008381, DCAR_008387, DCAR_008404, DCAR_008465, DCAR_008493, DCAR_008550,
DCAR_008570, DCAR_008589, DCAR_008671, DCAR_008714, DCAR_008771, DCAR_008791, DCAR_008834, DCAR_008953, DCAR_008957, DCAR_008959, DCAR_008983, DCAR_009106, DCAR_009121, DCAR_009141, DCAR_009184, DCAR_009264, DCAR_009287, DCAR_009366, DCAR_009367, DCAR_009402, DCAR_009455, DCAR_009472, DCAR_009473, DCAR_009574, DCAR_009579,
DCAR_009581, DCAR_009590, DCAR_009614, DCAR_009615, DCAR_009637, DCAR_009647, DCAR_009650, DCAR_009682, DCAR_009748, DCAR_009841, DCAR_009858, DCAR_009861, DCAR_009862, DCAR_009890, DCAR_009916, DCAR_009940, DCAR_009949, DCAR_009951, DCAR_010035, DCAR_010214, DCAR_010258, DCAR_010284, DCAR_010393, DCAR_010399, DCAR_010407,
DCAR_010420, DCAR_010510, DCAR_010515, DCAR_010532, DCAR_010547, DCAR_010558, DCAR_010636, DCAR_010660, DCAR_010692, DCAR_010693, DCAR_010722, DCAR_010789, DCAR_010790, DCAR_010829, DCAR_010883, DCAR_010913, DCAR_010938, DCAR_010941, DCAR_011042, DCAR_011061, DCAR_011179, DCAR_011217, DCAR_011255, DCAR_011257, DCAR_011258,
DCAR_011326, DCAR_011332, DCAR_011334, DCAR_011345, DCAR_011377, DCAR_011384, DCAR_011390, DCAR_011431, DCAR_011538, DCAR_011550, DCAR_011574, DCAR_011598, DCAR_011610, DCAR_011633, DCAR_011644, DCAR_011660, DCAR_011683, DCAR_011698, DCAR_011701, DCAR_011780, DCAR_011799, DCAR_011805, DCAR_011816, DCAR_011831, DCAR_011855,
DCAR_011906, DCAR_011939, DCAR_011949, DCAR_011985, DCAR_012008, DCAR_012022, DCAR_012024, DCAR_012096, DCAR_012131, DCAR_012173, DCAR_012200, DCAR_012204, DCAR_012236, DCAR_012257, DCAR_012277, DCAR_012353, DCAR_012369, DCAR_012393, DCAR_012438, DCAR_012450, DCAR_012483, DCAR_012513, DCAR_012539, DCAR_012542, DCAR_012588,
DCAR_012656, DCAR_012666, DCAR_012743, DCAR_012752, DCAR_012791, DCAR_012794, DCAR_012801, DCAR_012832, DCAR_012835, DCAR_012849, DCAR_012887, DCAR_012916, DCAR_012931, DCAR_012984, DCAR_013009, DCAR_013026, DCAR_013044, DCAR_013089, DCAR_013127, DCAR_013143, DCAR_013177, DCAR_013238, DCAR_013244, DCAR_013245, DCAR_013282,
DCAR_013298, DCAR_013303, DCAR_013309, DCAR_013363, DCAR_013397, DCAR_013404, DCAR_013411, DCAR_013427, DCAR_013436, DCAR_013467, DCAR_013493, DCAR_013525, DCAR_013611, DCAR_013688, DCAR_013689, DCAR_013710, DCAR_013746, DCAR_013758, DCAR_013830, DCAR_013835, DCAR_013848, DCAR_013864, DCAR_013866, DCAR_013867, DCAR_013965,
DCAR_013986, DCAR_014009, DCAR_014055, DCAR_014063, DCAR_014109, DCAR_014144, DCAR_014181, DCAR_014230, DCAR_014231, DCAR_014239, DCAR_014253, DCAR_014351, DCAR_014352, DCAR_014370, DCAR_014376, DCAR_014387, DCAR_014390, DCAR_014477, DCAR_014479, DCAR_014483, DCAR_014507, DCAR_014528, DCAR_014546, DCAR_014550, DCAR_014557,
DCAR_014621, DCAR_014628, DCAR_014650, DCAR_014729, DCAR_014743, DCAR_014778, DCAR_014809, DCAR_014814, DCAR_014833, DCAR_014835, DCAR_014892, DCAR_014920, DCAR_014924, DCAR_014926, DCAR_014927, DCAR_014928, DCAR_014944, DCAR_014947, DCAR_014963, DCAR_014992, DCAR_015026, DCAR_015089, DCAR_015122, DCAR_015166, DCAR_015182,
DCAR_015272, DCAR_015386, DCAR_015459, DCAR_015492, DCAR_015494, DCAR_015507, DCAR_015521, DCAR_015551, DCAR_015556, DCAR_015570, DCAR_015626, DCAR_015646, DCAR_015663, DCAR_015666, DCAR_015669, DCAR_015710, DCAR_015758, DCAR_015768, DCAR_015770, DCAR_015781, DCAR_015815, DCAR_015883, DCAR_015887, DCAR_015909, DCAR_015914,
DCAR_015956, DCAR_016021, DCAR_016072, DCAR_016079, DCAR_016088, DCAR_016142, DCAR_016189, DCAR_016242, DCAR_016293, DCAR_016305, DCAR_016327, DCAR_016343, DCAR_016424, DCAR_016459, DCAR_016486, DCAR_016554, DCAR_016560, DCAR_016590, DCAR_016611, DCAR_016616, DCAR_016624, DCAR_016651, DCAR_016718, DCAR_016782, DCAR_016800,
DCAR_016811, DCAR_016848, DCAR_016910, DCAR_016962, DCAR_016977, DCAR_017002, DCAR_017032, DCAR_017034, DCAR_017050, DCAR_017058, DCAR_017084, DCAR_017116, DCAR_017122, DCAR_017129, DCAR_017166, DCAR_017208, DCAR_017214, DCAR_017221, DCAR_017226, DCAR_017230, DCAR_017231, DCAR_017233, DCAR_017262, DCAR_017276, DCAR_017320,
DCAR_017323, DCAR_017361, DCAR_017381, DCAR_017469, DCAR_017490, DCAR_017491, DCAR_017496, DCAR_017542, DCAR_017572, DCAR_017671, DCAR_017673, DCAR_017721, DCAR_017729, DCAR_017754, DCAR_017763, DCAR_017766, DCAR_017794, DCAR_017797, DCAR_017882, DCAR_017885, DCAR_017960, DCAR_017985, DCAR_018039, DCAR_018040, DCAR_018097,
DCAR_018103, DCAR_018116, DCAR_018127, DCAR_018137, DCAR_018204, DCAR_018215, DCAR_018216, DCAR_018232, DCAR_018246, DCAR_018247, DCAR_018252, DCAR_018257, DCAR_018324, DCAR_018339, DCAR_018340, DCAR_018341, DCAR_018346, DCAR_018347, DCAR_018414, DCAR_018428, DCAR_018508, DCAR_018541, DCAR_018590, DCAR_018603, DCAR_018647,
DCAR_018683, DCAR_018684, DCAR_018770, DCAR_018786, DCAR_018808, DCAR_018903, DCAR_018914, DCAR_018997, DCAR_019007, DCAR_019011, DCAR_019015, DCAR_019133, DCAR_019137, DCAR_019140, DCAR_019204, DCAR_019244, DCAR_019252, DCAR_019255, DCAR_019296, DCAR_019299, DCAR_019307, DCAR_019375, DCAR_019399, DCAR_019406, DCAR_019412,
DCAR_019506, DCAR_019535, DCAR_019538, DCAR_019568, DCAR_019589, DCAR_019603, DCAR_019621, DCAR_019626, DCAR_019632, DCAR_019670, DCAR_019682, DCAR_019696, DCAR_019711, DCAR_019739, DCAR_019753, DCAR_019763, DCAR_019766, DCAR_019784, DCAR_019791, DCAR_019814, DCAR_019834, DCAR_019860, DCAR_019869, DCAR_020057, DCAR_020080,
DCAR_020145, DCAR_020150, DCAR_020183, DCAR_020208, DCAR_020245, DCAR_020261, DCAR_020289, DCAR_020326, DCAR_020369, DCAR_020374, DCAR_020406, DCAR_020409, DCAR_020432, DCAR_020446, DCAR_020462, DCAR_020490, DCAR_020498, DCAR_020504, DCAR_020551, DCAR_020590, DCAR_020598, DCAR_020621, DCAR_020645, DCAR_020718, DCAR_020744,
DCAR_020756, DCAR_020784, DCAR_020812, DCAR_020825, DCAR_020856, DCAR_020861, DCAR_020878, DCAR_020915, DCAR_020930, DCAR_020957, DCAR_020989, DCAR_021028, DCAR_021046, DCAR_021054, DCAR_021068, DCAR_021070, DCAR_021086, DCAR_021120, DCAR_021126, DCAR_021127, DCAR_021161, DCAR_021167, DCAR_021215, DCAR_021219, DCAR_021227,
DCAR_021228, DCAR_021254, DCAR_021259, DCAR_021271, DCAR_021276, DCAR_021302, DCAR_021318, DCAR_021460, DCAR_021463, DCAR_021499, DCAR_021561, DCAR_021568, DCAR_021575, DCAR_021593, DCAR_021599, DCAR_021617, DCAR_021636, DCAR_021638, DCAR_021645, DCAR_021650, DCAR_021693, DCAR_021711, DCAR_021810, DCAR_021851, DCAR_021853,
DCAR_021876, DCAR_021878, DCAR_021932, DCAR_022031, DCAR_022047, DCAR_022103, DCAR_022112, DCAR_022125, DCAR_022142, DCAR_022143, DCAR_022153, DCAR_022193, DCAR_022222, DCAR_022226, DCAR_022228, DCAR_022235, DCAR_022265, DCAR_022275, DCAR_022402, DCAR_022408, DCAR_022425, DCAR_022440, DCAR_022453, DCAR_022518, DCAR_022582,
DCAR_022596, DCAR_022619, DCAR_022645, DCAR_022752, DCAR_022810, DCAR_022819, DCAR_022820, DCAR_022839, DCAR_022869, DCAR_022910, DCAR_022984, DCAR_023078, DCAR_023111, DCAR_023133, DCAR_023146, DCAR_023159, DCAR_023169, DCAR_023178, DCAR_023198, DCAR_023208, DCAR_023265, DCAR_023303, DCAR_023347, DCAR_023371, DCAR_023375,
DCAR_023393, DCAR_023394, DCAR_023404, DCAR_023427, DCAR_023428, DCAR_023458, DCAR_023464, DCAR_023522, DCAR_023523, DCAR_023558, DCAR_023565, DCAR_023572, DCAR_023574, DCAR_023584, DCAR_023600, DCAR_023616, DCAR_023674, DCAR_023679, DCAR_023688, DCAR_023705, DCAR_023753, DCAR_023813, DCAR_023823, DCAR_023845, DCAR_023948,
DCAR_023960, DCAR_023977, DCAR_024012, DCAR_024020, DCAR_024041, DCAR_024042, DCAR_024072, DCAR_024078, DCAR_024098, DCAR_024114, DCAR_024236, DCAR_024277, DCAR_024317, DCAR_024356, DCAR_024358, DCAR_024363, DCAR_024430, DCAR_024478, DCAR_024557, DCAR_024558, DCAR_024592, DCAR_024613, DCAR_024642, DCAR_024697, DCAR_024719,
DCAR_024734, DCAR_024739, DCAR_024760, DCAR_024798, DCAR_024828, DCAR_024829, DCAR_024842, DCAR_024862, DCAR_024871, DCAR_024893, DCAR_024925, DCAR_024939, DCAR_024940, DCAR_024941, DCAR_024996, DCAR_025006, DCAR_025026, DCAR_025039, DCAR_025040, DCAR_025044, DCAR_025048, DCAR_025049, DCAR_025050, DCAR_025051, DCAR_025052,
DCAR_025053, DCAR_025054, DCAR_025079, DCAR_025091, DCAR_025094, DCAR_025136, DCAR_025162, DCAR_025195, DCAR_025216, DCAR_025313, DCAR_025338, DCAR_025340, DCAR_025424, DCAR_025455, DCAR_025463, DCAR_025465, DCAR_025485, DCAR_025519, DCAR_025529, DCAR_025585, DCAR_025586, DCAR_025617, DCAR_025621, DCAR_025633, DCAR_025640,
DCAR_025648, DCAR_025678, DCAR_025753, DCAR_025758, DCAR_025764, DCAR_025807, DCAR_025817, DCAR_025838, DCAR_025852, DCAR_025873, DCAR_025880, DCAR_025881, DCAR_025906, DCAR_025928, DCAR_025971, DCAR_025977, DCAR_025995, DCAR_026049, DCAR_026061, DCAR_026088, DCAR_026089, DCAR_026104, DCAR_026116, DCAR_026140, DCAR_026208,
DCAR_026209, DCAR_026210, DCAR_026254, DCAR_026259, DCAR_026283, DCAR_026285, DCAR_026342, DCAR_026377, DCAR_026379, DCAR_026394, DCAR_026415, DCAR_026475, DCAR_026489, DCAR_026493, DCAR_026494, DCAR_026535, DCAR_026560, DCAR_026561, DCAR_026590, DCAR_026596, DCAR_026629, DCAR_026655, DCAR_026677, DCAR_026695, DCAR_026704,
DCAR_026731, DCAR_026734, DCAR_026743, DCAR_026806, DCAR_026847, DCAR_026849, DCAR_026914, DCAR_026972, DCAR_027009, DCAR_027010, DCAR_027011, DCAR_027012, DCAR_027021, DCAR_027059, DCAR_027126, DCAR_027143, DCAR_027146, DCAR_027186, DCAR_027199, DCAR_027204, DCAR_027210, DCAR_027262, DCAR_027264, DCAR_027270, DCAR_027306,
DCAR_027337, DCAR_027341, DCAR_027354, DCAR_027428, DCAR_027537, DCAR_027545, DCAR_027594, DCAR_027606, DCAR_027608, DCAR_027649, DCAR_027700, DCAR_027715, DCAR_027733, DCAR_027832, DCAR_027836, DCAR_027869, DCAR_027883, DCAR_027909, DCAR_027939, DCAR_027965, DCAR_027987, DCAR_028000, DCAR_028023, DCAR_028077, DCAR_028185,
DCAR_028187, DCAR_028229, DCAR_028265, DCAR_028280, DCAR_028317, DCAR_028340, DCAR_028393, DCAR_028407, DCAR_028418, DCAR_028419, DCAR_028425, DCAR_028434, DCAR_028454, DCAR_028526, DCAR_028530, DCAR_028582, DCAR_028663, DCAR_028666, DCAR_028679, DCAR_028699, DCAR_028703, DCAR_028722, DCAR_028734, DCAR_028771, DCAR_028818,
DCAR_028838, DCAR_028845, DCAR_028939, DCAR_028944, DCAR_028973, DCAR_028994, DCAR_028996, DCAR_029015, DCAR_029016, DCAR_029019, DCAR_029035, DCAR_029041, DCAR_029076, DCAR_029128, DCAR_029186, DCAR_029191, DCAR_029209, DCAR_029273, DCAR_029277, DCAR_029279, DCAR_029280, DCAR_029323, DCAR_029366, DCAR_029374, DCAR_029410,
DCAR_029432, DCAR_029454, DCAR_029466, DCAR_029478, DCAR_029486, DCAR_029503, DCAR_029504, DCAR_029561, DCAR_029582, DCAR_029585, DCAR_029641, DCAR_029656, DCAR_029720, DCAR_029780, DCAR_029813, DCAR_029828, DCAR_029855, DCAR_029857, DCAR_029871, DCAR_029880, DCAR_029885, DCAR_029898, DCAR_029899, DCAR_029925, DCAR_029968,
DCAR_029972, DCAR_029993, DCAR_030051, DCAR_030061, DCAR_030084, DCAR_030112, DCAR_030160, DCAR_030200, DCAR_030222, DCAR_030320, DCAR_030378, DCAR_030393, DCAR_030403, DCAR_030498, DCAR_030507, DCAR_030517, DCAR_030523, DCAR_030525, DCAR_030562, DCAR_030566, DCAR_030610, DCAR_030637, DCAR_030669, DCAR_030700, DCAR_030706,
DCAR_030725, DCAR_030823, DCAR_030826, DCAR_030828, DCAR_030836, DCAR_030855, DCAR_030865, DCAR_030877, DCAR_030882, DCAR_030888, DCAR_030955, DCAR_030960, DCAR_030968, DCAR_030970, DCAR_030981, DCAR_031069, DCAR_031095, DCAR_031118, DCAR_031172, DCAR_031188, DCAR_031208, DCAR_031238, DCAR_031262, DCAR_031339, DCAR_031350,
DCAR_031395, DCAR_031400, DCAR_031448, DCAR_031529, DCAR_031562, DCAR_031565, DCAR_031571, DCAR_031579, DCAR_031611, DCAR_031640, DCAR_031646, DCAR_031673, DCAR_031690, DCAR_031694, DCAR_031712, DCAR_031774, DCAR_031794, DCAR_031801, DCAR_031816, DCAR_031831, DCAR_031850, DCAR_031859, DCAR_031881, DCAR_031912, DCAR_032005,
DCAR_032086, DCAR_032131, DCAR_032355, DCAR_032449, DCAR_032496
